Tricarboxylic acid cycle in Aliterella atlantica CENA595

Class: Carbohydrate metabolism. Proteins placed by automatic annotation (unreviewed entries).

Sub-pathway: isocitrate from oxaloacetate
Step 1 of 2: citrate synthase (unknown stereospecificity) (EC 2.3.3.16); citrate (Si)-synthase (EC 2.3.3.1). Genes: UH38_12120 (A0A0D8ZWB9)
  oxaloacetate + acetyl-CoA + H2O = citrate + CoA + H(+) [RHEA:16845]
Step 2 of 2: aconitate hydratase (EC 4.2.1.3); 2-methylisocitrate dehydratase (EC 4.2.1.99). Genes: UH38_16215 (A0A0D8ZQM6)
  citrate = D-threo-isocitrate [RHEA:10336]
  (2S,3R)-3-hydroxybutane-1,2,3-tricarboxylate = 2-methyl-cis-aconitate + H2O [RHEA:17941]
